Tricarboxylic acid cycle in Kribbella steppae

Class: Carbohydrate metabolism. Proteins placed by automatic annotation (unreviewed entries).

Sub-pathway: isocitrate from oxaloacetate
Step 1 of 2: citrate synthase (unknown stereospecificity) (EC 2.3.3.16); citrate (Si)-synthase (EC 2.3.3.1). Genes: EV652_1271 (A0A4R2GSC8), EV652_111302 (A0A4R2H9E5)
  oxaloacetate + acetyl-CoA + H2O = citrate + CoA + H(+) [RHEA:16845]
Step 2 of 2: aconitate hydratase (EC 4.2.1.3). Genes: EV652_110232 (A0A4R2HAV2), EV652_1094 (A0A4R2HBQ5)
  citrate = D-threo-isocitrate [RHEA:10336]

Sub-pathway: succinyl-CoA from 2-oxoglutarate (dehydrogenase route)
Step 1 of 1: dihydrolipoyllysine-residue succinyltransferase (EC 2.3.1.61); oxoglutarate dehydrogenase (succinyl-transferring) (EC 1.2.4.2). Genes: EV652_102130 (A0A4R2HVK7)
  N(6)-[(R)-dihydrolipoyl]-L-lysyl-[protein] + succinyl-CoA = N(6)-[(R)-S(8)-succinyldihydrolipoyl]-L-lysyl-[protein] + CoA [RHEA:15213]
  N(6)-[(R)-lipoyl]-L-lysyl-[protein] + 2-oxoglutarate + H(+) = N(6)-[(R)-S(8)-succinyldihydrolipoyl]-L-lysyl-[protein] + CO2 [RHEA:12188]

Sub-pathway: succinate from succinyl-CoA (ligase route)
Step 1 of 1: succinate--CoA ligase (ADP-forming) (EC 6.2.1.5); succinate--CoA ligase (GDP-forming) (EC 6.2.1.4). Genes: sucC (EV652_103535, A0A4R2HQM9), sucD (EV652_103536, A0A4R2HQR1), sucD (EV652_101930, A0A4R2HWU7), sucC (EV652_101929, A0A4V2S1D1)
  succinate + ATP + CoA = succinyl-CoA + ADP + phosphate [RHEA:17661]
  GTP + succinate + CoA = succinyl-CoA + GDP + phosphate [RHEA:22120]

Sub-pathway: fumarate from succinate (eukaryal route)
Step 1 of 1: succinate dehydrogenase (EC 1.3.5.1). Genes: EV652_103607 (A0A4R2HUB1)
  a quinone + succinate = fumarate + a quinol [RHEA:40523]

Sub-pathway: (S)-malate from fumarate
Step 1 of 1: fumarate hydratase (EC 4.2.1.2). Genes: fumC (EV652_102542, A0A4R2HTX0)
  (S)-malate = fumarate + H2O [RHEA:12460]

Not placed at a step:
Other members. Genes: EV652_111303 (A0A4R2H6G7), EV652_110164 (A0A4R2H7D9), EV652_10423 (A0A4R2HMZ7)
